Organism: Candidatus Methanobinarius endosymbioticus. Proteins placed by automatic annotation (unreviewed entries).

Sub-pathway: 5,10-methenyl-5,6,7,8-tetrahydromethanopterin from CO(2)
Step 1 of 3: formylmethanofuran dehydrogenase (EC 1.2.7.12). Genes: fwdC_2 (ALNOE001_21930, A0A366M8C5)
  N-formylmethanofuran + 2 oxidized [2Fe-2S]-[ferredoxin] + H2O = methanofuran + 2 reduced [2Fe-2S]-[ferredoxin] + CO2 + H(+) [RHEA:19841]
Step 2 of 3: formylmethanofuran--tetrahydromethanopterin N-formyltransferase (EC 2.3.1.101). Genes: ftr_2 (ALNOE001_14300, A0A366M9Y6)
  N-formylmethanofuran + 5,6,7,8-tetrahydromethanopterin + H(+) = N(5)-formyl-5,6,7,8-tetrahydromethanopterin + methanofuran [RHEA:18061]
Step 3 of 3: methenyltetrahydromethanopterin cyclohydrolase (EC 3.5.4.27). Genes: mch (ALNOE001_15710, A0A366MAH9)
  5,10-methenyl-5,6,7,8-tetrahydromethanopterin + H2O = N(5)-formyl-5,6,7,8-tetrahydromethanopterin + H(+) [RHEA:19053]

Sub-pathway: 5,10-methylene-5,6,7,8-tetrahydromethanopterin from 5,10-methenyl-5,6,7,8-tetrahydromethanopterin (coenzyme F420 route)
Step 1 of 1: methylenetetrahydromethanopterin dehydrogenase (EC 1.5.98.1). Genes: mtd (ALNOE001_13550, A0A366M9M5)
  5,10-methylenetetrahydromethanopterin + oxidized coenzyme F420-(gamma-L-Glu)(n) + 2 H(+) = 5,10-methenyl-5,6,7,8-tetrahydromethanopterin + reduced coenzyme F420-(gamma-L-Glu)(n) [RHEA:16721]

Sub-pathway: methyl-coenzyme M from 5,10-methylene-5,6,7,8-tetrahydromethanopterin
Step 1 of 2: 5,10-methylenetetrahydromethanopterin reductase (EC 1.5.98.2). Genes: mer (ALNOE001_08890, A0A366MCB4)
  5-methyl-5,6,7,8-tetrahydromethanopterin + oxidized coenzyme F420-(gamma-L-Glu)(n) + H(+) = 5,10-methylenetetrahydromethanopterin + reduced coenzyme F420-(gamma-L-Glu)(n) [RHEA:21144]
Step 2 of 2: tetrahydromethanopterin S-methyltransferase (EC 7.2.1.4). Genes: mtrD (ALNOE001_21260, A0A366M812), mtrA1 (ALNOE001_21230, A0A366M815), mtrG (ALNOE001_21210, A0A366M849), mtrH (ALNOE001_21200, A0A366M867), mtrF (ALNOE001_21220, A0A366M8K6), mtrC (ALNOE001_21250, A0A366M9H9), mtrB (ALNOE001_21240, A0A366M9Z5), mtrE (ALNOE001_21270, A0A366MA51)
  5-methyl-5,6,7,8-tetrahydromethanopterin + coenzyme M + 2 Na(+)(in) = 5,6,7,8-tetrahydromethanopterin + methyl-coenzyme M + 2 Na(+)(out) [RHEA:53492]

Pathway: methanogenesis from CO(2) (one-carbon metabolism) in Candidatus Methanobinarius endosymbioticus.
